Path2Models BMID000000141993: Fluorobenzoate degradation
Organism: Rhodococcus opacus (strain B4)
13 reactions and 12 genes.
The model assigns no subsystems; reactions are grouped by the KEGG pathway of their KEGG reaction, so a group may be only a fragment of its pathway. Arrows are two-way because the pipeline did not curate directions.

- H2O + 5-Fluoromuconolactone <=> 2 H(+) + maleylacetate + fluoride in the intracellular. 5-fluoromuconolactone lactonohydrolase (EC 3.1.1.45), encoded by ROP_14570 or ROP_19800 or ROP_35450 or ROP_40040.
- H2O + 4-Fluoromuconolactone <=> 2 H(+) + maleylacetate + fluoride in the intracellular. 4-fluoromuconolactone lactonohydrolase (EC 3.1.1.45), encoded by ROP_14570 or ROP_19800 or ROP_35450 or ROP_40040.
- 2 H(+) + 2-fluoromuconate <=> dioxygen + 3-fluorocatechol in the intracellular. 3-fluorocatechol:oxygen 1,2-oxidoreductase (EC 1.13.11.1), encoded by ROP_20870 or ROP_22420.
- H(+) + NAD(+) + 3-Fluorocyclohexadiene-cis,cis-1,2-diol-1-carboxylate <=> H(+) + NADH(2-) + CO(2) + 3-fluorocatechol in the intracellular. 3-fluorocyclohexadiene-cis,cis-1,2-diol-1-carboxylate:NAD+oxidoreductase (decarboxylating) (EC 1.3.1.25), encoded by ROP_21010.
- H(+) + NAD(+) + 4-Fluorocyclohexadiene-cis,cis-1,2-diol-1-carboxylate <=> H(+) + NADH(2-) + CO(2) + 4-Fluorocatechol in the intracellular. 4-fluorocyclohexadiene-cis,cis-1,2-diol-1-carboxylate:NAD+oxidoreductase (decarboxylating) (EC 1.3.1.25), encoded by ROP_21010.
- H(+) + NAD(+) + 5-Fluorocyclohexadiene-cis,cis-1,2-diol-1-carboxylate <=> H(+) + NADH(2-) + CO(2) + 4-Fluorocatechol in the intracellular. 5-Fluorocyclohexadiene-cis,cis-1,2-diol-1-carboxylate:NAD+oxidoreductase (decarboxylating) (EC 1.3.1.25), encoded by ROP_21010.
- 2 H(+) + 3-Fluoro-cis,cis-muconate <=> dioxygen + 4-Fluorocatechol in the intracellular. 4-fluorocatechol:oxygen 1,2-oxidoreductase (EC 1.13.11.1), encoded by ROP_20870 or ROP_22420.
- H(+) + NADH(2-) + dioxygen + 3-fluorobenzoate <=> NAD(+) + 5-Fluorocyclohexadiene-cis,cis-1,2-diol-1-carboxylate in the intracellular. 3-fluorobenzoate,NADH:oxygen oxidoreductase (1,2-hydroxylating) (EC 1.14.12.10), encoded by ROP_20980 or ROP_20990 or ROP_21000 or ROP_46340.
- H(+) + NADH(2-) + dioxygen + 4-fluorobenzoate <=> NAD(+) + 4-Fluorocyclohexadiene-cis,cis-1,2-diol-1-carboxylate in the intracellular. 4-fluorobenzoate,NADH:oxygen oxidoreductase (1,2-hydroxylating) (EC 1.14.12.10), encoded by ROP_20980 or ROP_20990 or ROP_21000 or ROP_46340.
- H(+) + NADH(2-) + dioxygen + 2-fluorobenzoate <=> NAD(+) + 2-Fluorocyclohexadiene-cis,cis-1,2-diol-1-carboxylate in the intracellular. 2-fluorobenzoate,NADH:oxygen oxidoreductase (1,2-hydroxylating) (EC 1.14.12.10), encoded by ROP_20980 or ROP_20990 or ROP_21000 or ROP_46340.
- H(+) + NADH(2-) + dioxygen + 2-fluorobenzoate <=> NAD(+) + 6-Fluorocyclohexadiene-cis,cis-1,2-diol-1-carboxylate in the intracellular. 2-fluorobenzoate,NADH:oxygen oxidoreductase (1,2-hydroxylating) (EC 1.14.12.10), encoded by ROP_20980 or ROP_20990 or ROP_21000 or ROP_46340.
- H(+) + NADH(2-) + dioxygen + 3-fluorobenzoate <=> NAD(+) + 3-Fluorocyclohexadiene-cis,cis-1,2-diol-1-carboxylate in the intracellular. 3-fluorobenzoate,NADH:oxygen oxidoreductase (1,2-hydroxylating) (EC 1.14.12.10), encoded by ROP_20980 or ROP_20990 or ROP_21000 or ROP_46340.
- H(+) + 3-Fluoro-cis,cis-muconate <=> 4-Fluoromuconolactone in the intracellular. 4-fluoromuconolactone lyase (decyclizing) (EC 5.5.1.1), encoded by ROP_20860.